Solute transport > carrier-mediated transport > CDF superfamily > CaCA family > cation:calcium cation exchanger (CCX)
Ananas comosus, MapMan bin assignment (PLAZA 5.0)

Identifier: 24.2.9.1.2
Parent bin: Solute transport > carrier-mediated transport > CDF superfamily > CaCA family

Genes assigned to this bin (8):
Aco004289, LOC109713520, LOC109706911, Aco004290, Aco005176, LOC109719272, LOC109721176, Aco021011
